1,6-anhydro-N-acetylmuramate degradation in Virgibacillus chiguensis

Class: Amino-sugar metabolism. Proteins placed by automatic annotation (unreviewed entries).

Member: anhydro-N-acetylmuramic acid kinase (EC 2.7.1.170). Genes: anmK (SAMN05421807_106188, A0A1M5SII7)
  1,6-anhydro-N-acetyl-beta-muramate + ATP + H2O = N-acetyl-D-muramate 6-phosphate + ADP + H(+) [RHEA:24952]
